Organism: Aquisalimonas 2447, genome GCF_012044895.1 (Gammaproteobacteria); 11 of 12 orthologous groups of one pathway present.

- ModA, ABC-type molybdate transport system, periplasmic component (COG0725): KU884_RS09090 (WP_167782343.1, 260 aa), KU884_RS10760 (WP_217351348.1, 265 aa)
- ModB, ABC-type molybdate transport system, permease component (COG4149): KU884_RS05935 (WP_167781765.1, 223 aa)
- MoaA, GTP 3',8-cyclase MoaA (COG2896; EC 4.1.99.22): KU884_RS18470 (WP_254432119.1, 342 aa)
  GTP + AH2 + S-adenosyl-L-methionine = (8S)-3',8-cyclo-7,8-dihydroguanosine 5'-triphosphate + 5'-deoxyadenosine + L-methionine + A + H(+)
- MoaC, Molybdenum cofactor biosynthesis enzyme MoaC (COG0315; EC 4.6.1.17): KU884_RS11300 (WP_167782741.1, 162 aa)
  (8S)-3',8-cyclo-7,8-dihydroguanosine 5'-triphosphate = cyclic pyranopterin phosphate + diphosphate
- MoaE, Molybdopterin synthase catalytic subunit MoaE (COG0314; EC 2.8.1.12): KU884_RS13115 (WP_167783040.1, 155 aa)
  2 [molybdopterin-synthase sulfur-carrier protein]-C-terminal-Gly-aminoethanethioate + cyclic pyranopterin phosphate + H2O = molybdopterin + 2 [molybdopterin-synthase sulfur-carrier protein]-C-terminal Gly-Gly + 2 H(+)
- MoaD, Molybdopterin synthase sulfur carrier subunit MoaD (COG1977; EC 2.8.1.12): KU884_RS05710 (WP_167781712.1, 101 aa), KU884_RS13120 (WP_254432056.1, 90 aa)
  2 [molybdopterin-synthase sulfur-carrier protein]-C-terminal-Gly-aminoethanethioate + cyclic pyranopterin phosphate + H2O = molybdopterin + 2 [molybdopterin-synthase sulfur-carrier protein]-C-terminal Gly-Gly + 2 H(+)
- MobA, Molybdopterin-guanine dinucleotide biosynthesis protein A (COG0746; EC 2.7.7.77): KU884_RS05685 (WP_167781706.1, 206 aa)
  Mo-molybdopterin + GTP + H(+) = Mo-molybdopterin guanine dinucleotide + diphosphate
- MobB, Molybdopterin-guanine dinucleotide biosynthesis adapter protein (COG1763): KU884_RS10635 (WP_167782620.1, 193 aa)
- ThiF, Molybdopterin biosynthesis adenylyltransferase (COG0476; EC 2.7.7.80): KU884_RS15350 (WP_167783441.1, 253 aa)
  [molybdopterin-synthase sulfur-carrier protein]-C-terminal Gly-Gly + ATP + H(+) = [molybdopterin-synthase sulfur-carrier protein]-C-terminal Gly-Gly-AMP + diphosphate
- MoeA, Molybdopterin Mo-transferase (COG0303; EC 2.10.1.1): KU884_RS05715 (WP_167781713.1, 425 aa), KU884_RS11505 (WP_217351352.1, 410 aa)
  adenylyl-molybdopterin + molybdate = Mo-molybdopterin + AMP + H(+)
- MoaB, Molybdopterin adenylyltransferase MoaB/MogA (COG0521; EC 2.7.7.75): KU884_RS13110 (WP_167783039.1, 178 aa)
  molybdopterin + ATP + H(+) = adenylyl-molybdopterin + diphosphate
Not found in this genome: ModC (COG4148)

Pathway or system: Molybdopterin biosynthesis.
